1,2-propanediol degradation in Plesiocystis pacifica SIR-1

Class: Polyol metabolism. Proteins placed by automatic annotation (unreviewed entries).

Member: acetate kinase (EC 2.7.2.1). Genes: ackA (PPSIR1_04273, A6GFD6)
  acetate + ATP = acetyl phosphate + ADP [RHEA:11352]
